Glutathione biosynthesis in Candidatus Rickettsiella isopodorum

Class: Sulfur metabolism. Proteins placed by automatic annotation (unreviewed entries).

Sub-pathway: glutathione from L-cysteine and L-glutamate
Step 2 of 2: glutathione synthase (EC 6.3.2.3). Genes: gshB (A1D18_03255, A0A1J8NIF4)
  gamma-L-glutamyl-L-cysteine + glycine + ATP = glutathione + ADP + phosphate + H(+) [RHEA:13557]
